# Selenocompound metabolism - Deinococcus radiodurans
KEGG pathway dra00450
Organism: Deinococcus radiodurans (Prokaryotes > Bacteria > Deinococcota > Deinococcus)
The steps and any description are KEGG's general ones. This genome's genes are matched to them by orthology.
Class: Metabolism > Metabolism of other amino acids

[Reactions]
* Selenate => Adenylyl selenate. ATP + Selenate <=> Diphosphate + Adenylyl selenate (R04929, EC 2.7.7.4). Catalysed by sulfate adenylyltransferase: sat (DR_A0016).
* L-Selenocystathionine => Selenohomocysteine. L-Selenocystathionine + H2O <=> Selenohomocysteine + Ammonia + Pyruvate (R04941, EC 4.4.1.13). Catalysed by cysteine-S-conjugate beta-lyase: DR_1452.
* Selenohomocysteine => L-Selenomethionine. Selenohomocysteine + 5-Methyltetrahydropteroyltri-L-glutamate <=> L-Selenomethionine + Tetrahydropteroyltri-L-glutamate (R09365, EC 2.1.1.13). Catalysed by 5-methyltetrahydrofolate--homocysteine methyltransferase: metH (DR_0966).
* L-Selenomethionine => Methaneselenol. L-Selenomethionine + H2O <=> Methaneselenol + Ammonia + 2-Oxobutanoate (R04770, EC 4.4.1.11). Catalysed by methionine-gamma-lyase: DR_0921.
* L-Selenomethionine => Selenomethionyl-tRNA(Met). ATP + L-Selenomethionine + tRNA(Met) <=> AMP + Diphosphate + Selenomethionyl-tRNA(Met) (R04773, EC 6.1.1.10). Catalysed by methionyl-tRNA synthetase: DR_1433.
* Selenite => Hydrogen selenide. Hydrogen selenide + 3 NADP+ + 3 H2O <=> Selenite + 3 NADPH + 5 H+ (R03596, EC 1.8.1.9). Catalysed by thioredoxin reductase (NADPH): DR_1982.
* Methylselenic acid => Methaneselenol. 2 NADPH + 2 H+ + Methylselenic acid <=> 2 NADP+ + 2 H2O + Methaneselenol (R09372, EC 1.8.1.9). Catalysed by thioredoxin reductase (NADPH): DR_1982.

[Compounds on the reference map, across all species]
Protein; L-Alanine; Hydrogen selenide; Dimethyl selenide; Selenophosphoric acid; L-Selenomethionine; Selenomethionyl-tRNA(Met); Selenite; Adenylyl selenate; L-Selenocysteine; Se-Methyl-L-selenocysteine; Se-Methylselenomethionine; gamma-Glutamyl-Se-methylselenocysteine; Selenate; Selenohomocysteine; L-Selenocystathionine; Methaneselenol; L-Seryl-tRNA(Sec); L-Selenocysteinyl-tRNA(Sec); O-Phosphoseryl-tRNA(Sec); Selenodiglutathione; Glutathioselenol; Trimethylselenonium; 1-Methylseleno-N-acetyl-D-galactosamine; Methylselenic acid; Methylselenopyruvate; Methylselenocysteine Se-oxide
